Pathway: beta-Lactam resistance - Citrobacter portucalensis
KEGG pathway cpot01501
Organism: Citrobacter portucalensis (Prokaryotes > Bacteria > Enterobacteria > Citrobacter)
Projected from a reference pathway through KEGG orthologs, so not all of it need apply to this organism.
Class: Human Diseases > Drug resistance: antimicrobial

The beta-lactam antibiotics are the most widely used group of antibiotics, which exert their effect by interfering with the structural crosslinking of peptidoglycans in bacterial cell walls. Over the past decades, a rapid increase in the number of beta-lactam-resistant clinical isolates is observed. Bacterial resistance to beta-lactam antibiotics can be achieved by any of the following strategies: producing inactivating enzymes called beta-lactamases, altering the beta-lactam targets of penicillin-binding proteins (PBPs), reducing transport of beta-lactams into the periplasmic space via changes in porins, and using the mechanisms for exclusion of beta-lactams by way of efflux pumps. Resistance may result from intrinsic properties of organisms, through gene mutations, and through plasmid- and transposon-specified genes.

[Interactions and regulation (reference wiring, genes placed by orthology)]
* Key: -> activation, -| inhibition, => induced expression, =| repressed expression, --- binding, -+- dissociation, ..> indirect effect, -/- lost interaction, ... state change.
* ompF -> beta-Lactam antibiotics
* beta-Lactam antibiotics -| mrcA; mrdA/FOB25_04530 [mrdA]; ftsI/FOB25_07215 [ftsI]; the complex of FOB25_05415 [acrB] + acrA + tolC/mdtQ
* beta-Lactam antibiotics -> ampG; oppA group (oppA, oppB, oppC, oppD, oppF, FOB25_02910 [oppA], FOB25_22660 [oppA]) (indirect effect)
* oppA group -> nagZ (indirect effect)
* ampG -> nagZ (indirect effect)
* FOB25_19100 [ompC] -> beta-Lactam antibiotics
* FOB25_09030 [blaCMY-2] -| beta-Lactam antibiotics

[Genes]
* nagZ (FOB25_01930): beta-N-acetylhexosaminidase [K01207; EC 3.2.1.52]
* acrA (FOB25_05410): multidrug efflux RND transporter periplasmic adaptor subunit AcrA [K03585]
* FOB25_07215: peptidoglycan glycosyltransferase FtsI [K03587; EC 3.4.16.4]
* ftsI (FOB25_21685): peptidoglycan glycosyltransferase FtsI [K03587; EC 3.4.16.4]
* mrcA (FOB25_13060): peptidoglycan glycosyltransferase/peptidoglycan DD-transpeptidase MrcA [K05366; EC 2.4.99.28, 3.4.16.4]
* FOB25_04530: peptidoglycan DD-transpeptidase MrdA [K05515; EC 3.4.16.4]
* mrdA (FOB25_21405): penicillin-binding protein 2 [K05515; EC 3.4.16.4]
* ampG (FOB25_05610): muropeptide MFS transporter AmpG [K08218]
* FOB25_19100: porin OmpC [K09475]
* ompF (FOB25_03100): porin OmpF [K09476]
* oppF (FOB25_22320): murein tripeptide\/oligopeptide ABC transporter ATP binding protein OppF [K10823]
* tolC (FOB25_15010): outer membrane channel protein TolC [K12340]
* FOB25_02910: oligopeptide ABC transporter substrate-binding protein OppA [K15580]
* oppA (FOB25_22300): oligopeptide ABC transporter substrate-binding protein OppA [K15580]
* FOB25_22660: peptide ABC transporter substrate-binding protein [K15580]
* oppB (FOB25_22305): oligopeptide ABC transporter permease OppB [K15581]
* oppC (FOB25_22310): oligopeptide ABC transporter permease OppC [K15582]
* oppD (FOB25_22315): murein tripeptide\/oligopeptide ABC transporter ATP binding protein OppD [K15583]
* FOB25_05415: multidrug efflux RND transporter permease subunit [K18138]
* mdtQ (FOB25_19535): multidrug resistance outer membrane protein MdtQ [K18139]
* FOB25_09030: class C beta-lactamase CMY-86 [K19096; EC 3.5.2.6]
